EMBL GEMs Bartonella bovis 91 4: Murein Biosynthesis
Organism: Bartonella bovis 91 4
3 reactions and 4 genes.
The model file names no subsystems; reactions are grouped by the subsystem or pathway that their identifiers have in BiGG, VMH, KEGG or MetaCyc, so a group may be only a fragment of its pathway.

- 2 Undecaprenyl-diphospho-N-acetylmuramoyl-(N-acetylglucosamine)-L-ala-D-glu-meso-2,6-diaminopimeloyl-D-ala-D-ala [cytosol] => 2 H+ [cytosol] + 2 Undecaprenyl diphosphate [cytosol] + Two linked disacharide pentapeptide murein units (uncrosslinked, middle of chain) [periplasm]. Murein polymerizing transglycosylase, encoded by WP_010701232.1 or WP_010701413.1.
- H2O + Two linked disacharide pentapeptide murein units (uncrosslinked, middle of chain) => D-Alanine + Two linked disacharide pentapeptide and tetrapeptide murein units (uncrosslinked, middle of chain) in the periplasm. Murein D,D-carboxypeptidase (murein5p5p) (periplasm) (EC 3.4.16.4), encoded by WP_010701093.1 or WP_010701797.1.
- H2O + Two linked disacharide pentapeptide and tetrapeptide murein units (uncrosslinked, middle of chain) => D-Alanine + Two linked disacharide tetrapeptide murein units (uncrosslinked, middle of chain) in the periplasm. Murein D,D-carboxypeptidase (murein5p4p) (periplasm) (EC 3.4.16.4), encoded by WP_010701093.1 or WP_010701797.1.